A KEGG organism pathway
Organism: Rufibacter radiotolerans (Prokaryotes > Bacteria > Bacteroidota > Rufibacter)
The steps and any description are KEGG's general ones. This genome's genes are matched to them by orthology.

Reaction sequence 1 (genes listed for only part of it):
Step 1: Pyruvate => (S)-2-Acetolactate. (S)-2-Acetolactate + CO2 <=> 2 Pyruvate (R00226, EC 2.2.1.6). Catalysed by acetolactate synthase I/II/III large subunit: TH63_04410; acetolactate synthase I/III small subunit: TH63_04415.
Step 2: (S)-2-Acetolactate <=> 3-Hydroxy-3-methyl-2-oxobutanoic acid (R05071, EC 1.1.1.86). Catalysed by ketol-acid reductoisomerase: TH63_04420.
Step 3: 3-Hydroxy-3-methyl-2-oxobutanoic acid <=> (R)-2,3-Dihydroxy-3-methylbutanoate. (R)-2,3-Dihydroxy-3-methylbutanoate + NADP+ <=> 3-Hydroxy-3-methyl-2-oxobutanoic acid + NADPH + H+ (R04440, EC 1.1.1.86). Catalysed by ketol-acid reductoisomerase: TH63_04420.
Alternative to steps 2-3: (S)-2-Acetolactate => (R)-2,3-Dihydroxy-3-methylbutanoate. (R)-2,3-Dihydroxy-3-methylbutanoate + NADP+ <=> (S)-2-Acetolactate + NADPH + H+ (R04439, EC 1.1.1.86). Catalysed by ketol-acid reductoisomerase: TH63_04420.
Step 4: (R)-2,3-Dihydroxy-3-methylbutanoate => 3-Methyl-2-oxobutanoic acid. Reaction R04441. No gene is listed for this step.
Step 5: 3-Methyl-2-oxobutanoic acid => L-Valine. L-Valine + 2-Oxoglutarate <=> 3-Methyl-2-oxobutanoic acid + L-Glutamate (R01214, EC 2.6.1.42). Catalysed by branched-chain amino acid aminotransferase: TH63_12340, TH63_04745.
Step 6: New starting compound: 2-Oxobutanoate => (S)-2-Aceto-2-hydroxybutanoate. Pyruvate + 2-Oxobutanoate <=> (S)-2-Aceto-2-hydroxybutanoate + CO2 (R08648, EC 2.2.1.6). Catalysed by acetolactate synthase I/II/III large subunit: TH63_04410; acetolactate synthase I/III small subunit: TH63_04415.
Step 7: (S)-2-Aceto-2-hydroxybutanoate <=> (R)-3-Hydroxy-3-methyl-2-oxopentanoate (R05069, EC 1.1.1.86). Catalysed by ketol-acid reductoisomerase: TH63_04420.
Step 8: (R)-3-Hydroxy-3-methyl-2-oxopentanoate <=> (R)-2,3-Dihydroxy-3-methylpentanoate. (R)-2,3-Dihydroxy-3-methylpentanoate + NADP+ <=> (R)-3-Hydroxy-3-methyl-2-oxopentanoate + NADPH + H+ (R05068, EC 1.1.1.86). Catalysed by ketol-acid reductoisomerase: TH63_04420.
Step 9: (R)-2,3-Dihydroxy-3-methylpentanoate => (S)-3-Methyl-2-oxopentanoic acid. Reaction R05070. No gene is listed for this step.
Step 10: (S)-3-Methyl-2-oxopentanoic acid => L-Isoleucine. L-Isoleucine + 2-Oxoglutarate <=> (S)-3-Methyl-2-oxopentanoic acid + L-Glutamate (R02199, EC 2.6.1.42). Catalysed by branched-chain amino acid aminotransferase: TH63_12340, TH63_04745.

Reaction sequence 2 (genes listed for only part of it):
Step 1: Pyruvate => (R)-2-Methylmalate. Reaction R07399. No gene is listed for this step.
Step 2: (R)-2-Methylmalate => 2-Methylmaleate. (R)-2-Methylmalate <=> 2-Methylmaleate + H2O (R03896, EC 4.2.1.35). Catalysed by 3-isopropylmalate/(R)-2-methylmalate dehydratase large subunit: TH63_04390; 3-isopropylmalate/(R)-2-methylmalate dehydratase small subunit: TH63_04395.
Step 3: 2-Methylmaleate => D-erythro-3-Methylmalate. 2-Methylmaleate + H2O <=> D-erythro-3-Methylmalate (R03898, EC 4.2.1.35). Catalysed by 3-isopropylmalate/(R)-2-methylmalate dehydratase large subunit: TH63_04390; 3-isopropylmalate/(R)-2-methylmalate dehydratase small subunit: TH63_04395.
Step 4: D-erythro-3-Methylmalate => 2-Oxobutanoate. 2-Oxobutanoate + CO2 + NADH + H+ <=> D-erythro-3-Methylmalate + NAD+ (R00994, EC 1.1.1.85). Catalysed by 3-isopropylmalate dehydrogenase: TH63_04400.

Reaction sequence 3 (genes listed for only part of it):
Step 1: 3-Methyl-2-oxobutanoic acid + Acetyl-CoA => alpha-Isopropylmalate. Reaction R01213. No gene is listed for this step.
Step 2: alpha-Isopropylmalate <=> (2R,3S)-3-Isopropylmalate. alpha-Isopropylmalate <=> 2-Isopropylmaleate + H2O (R03968, EC 4.2.1.33). Catalysed by 3-isopropylmalate/(R)-2-methylmalate dehydratase large subunit: TH63_04390; 3-isopropylmalate/(R)-2-methylmalate dehydratase small subunit: TH63_04395. Then: (2R,3S)-3-Isopropylmalate <=> 2-Isopropylmaleate + H2O (R04001, EC 4.2.1.33). Catalysed by 3-isopropylmalate/(R)-2-methylmalate dehydratase large subunit: TH63_04390; 3-isopropylmalate/(R)-2-methylmalate dehydratase small subunit: TH63_04395.
Step 3: (2R,3S)-3-Isopropylmalate => 4-Methyl-2-oxopentanoate. (2R,3S)-3-Isopropylmalate + NAD+ <=> (2S)-2-Isopropyl-3-oxosuccinate + NADH + H+ (R04426, EC 1.1.1.85). Catalysed by 3-isopropylmalate dehydrogenase: TH63_04400. Then: 4-Methyl-2-oxopentanoate + CO2 <=> (2S)-2-Isopropyl-3-oxosuccinate (R01652). Non-enzymatic.

Further reactions:
L-Threonine => 2-Oxobutanoate. L-Threonine <=> 2-Oxobutanoate + Ammonia (R00996, EC 4.3.1.19). Catalysed by threonine dehydratase: TH63_04425.
3-Methyl-2-oxobutanoic acid <=> L-Valine. L-Valine + Pyruvate <=> 3-Methyl-2-oxobutanoic acid + L-Alanine (R01215, EC 2.6.1.66). Catalysed by alanine-synthesizing transaminase: TH63_01845.
3-Methyl-2-oxobutanoic acid => L-Valine. L-Valine + H2O + NAD+ <=> 3-Methyl-2-oxobutanoic acid + Ammonia + NADH + H+ (R01434, EC 1.4.1.9). Catalysed by leucine dehydrogenase: TH63_17095.
(S)-3-Methyl-2-oxopentanoic acid => L-Isoleucine. L-Isoleucine + NAD+ + H2O <=> (S)-3-Methyl-2-oxopentanoic acid + Ammonia + NADH + H+ (R02196, EC 1.4.1.9). Catalysed by leucine dehydrogenase: TH63_17095.
L-Leucine <=> 4-Methyl-2-oxopentanoate. L-Leucine + H2O + NAD+ <=> 4-Methyl-2-oxopentanoate + Ammonia + NADH + H+ (R01088, EC 1.4.1.9). Catalysed by leucine dehydrogenase: TH63_17095.
L-Leucine <=> 4-Methyl-2-oxopentanoate. L-Leucine + 2-Oxoglutarate <=> 4-Methyl-2-oxopentanoate + L-Glutamate (R01090, EC 2.6.1.42). Catalysed by branched-chain amino acid aminotransferase: TH63_12340, TH63_04745.

Compounds on the reference map, across all species:
Pyruvate; Acetyl-CoA; 2-Oxobutanoate; L-Leucine; 3-Methyl-2-oxobutanoic acid; L-Valine; L-Threonine; 4-Methyl-2-oxopentanoate; L-Isoleucine; (S)-3-Methyl-2-oxopentanoic acid; 2-Methylmaleate; alpha-Isopropylmalate; (R)-2-Methylmalate; 2-Isopropylmaleate; 3-Hydroxy-3-methyl-2-oxobutanoic acid; (2S)-2-Isopropyl-3-oxosuccinate; (R)-2,3-Dihydroxy-3-methylbutanoate; (2R,3S)-3-Isopropylmalate; (S)-2-Aceto-2-hydroxybutanoate; (R)-2,3-Dihydroxy-3-methylpentanoate; (S)-2-Acetolactate; D-erythro-3-Methylmalate; (R)-3-Hydroxy-3-methyl-2-oxopentanoate

This pathway is Valine, leucine and isoleucine biosynthesis - Rufibacter radiotolerans.
KEGG pathway ruf00290
Class: Metabolism > Amino acid metabolism

Related pathways:
Glycine, serine and threonine metabolism; Valine, leucine and isoleucine degradation; Pyruvate metabolism
